Cyanoamino acid metabolism - Corynebacterium canis
KEGG pathway ccaw00460
Organism: Corynebacterium canis (Prokaryotes > Bacteria > Actinomycetota > Corynebacterium)
Genes are placed on KEGG's reference pathway by orthology. The organism may not use every step.
Class: Metabolism > Metabolism of other amino acids

[Reactions]
* L-Asparagine => L-Aspartate. L-Asparagine + H2O <=> L-Aspartate + Ammonia (R00485, EC 3.5.1.1). Catalysed by L-asparaginase: ansA (CCANI_09535).
* Glycine <=> L-Serine. 5,10-Methylenetetrahydrofolate + Glycine + H2O <=> Tetrahydrofolate + L-Serine (R00945, EC 2.1.2.1). Catalysed by glycine hydroxymethyltransferase: glyA1 (CCANI_04690).
